Organism: Petrocella atlantisensis. Proteins placed by automatic annotation (unreviewed entries).

Member: cysteine desulfurase (EC 2.8.1.7). Genes: iscSA (PATL70BA_3128, A0A3P7PZV0)
  (sulfur carrier)-H + L-cysteine = (sulfur carrier)-SH + L-alanine [RHEA:43892]

Pathway: iron-sulfur cluster biosynthesis (cofactor biosynthesis) in Petrocella atlantisensis.
